Organism: Staphylococcus rostri. Proteins placed by automatic annotation (unreviewed entries).

Sub-pathway: sn-glycerol 3-phosphate from glycerol
Step 1 of 1: glycerol kinase (EC 2.7.1.30). Genes: glpK (CD122_07070, A0A2K3YP50)
  glycerol + ATP = sn-glycerol 3-phosphate + ADP + H(+) [RHEA:21644]

Sub-pathway: glycerone phosphate from sn-glycerol 3-phosphate (anaerobic route)
Step 1 of 1: glycerol-3-phosphate dehydrogenase (EC 1.1.5.3). Genes: CD122_07075 (A0A2K3YP54)
  a quinone + sn-glycerol 3-phosphate = dihydroxyacetone phosphate + a quinol [RHEA:18977]

Pathway: glycerol degradation via glycerol kinase pathway (polyol metabolism) in Staphylococcus rostri.
